EMBL GEMs Acinetobacter nectaris CIP 110549: Murein Biosynthesis
Organism: Acinetobacter nectaris CIP 110549
12 reactions and 8 genes.
The model file names no subsystems; reactions are grouped by the subsystem or pathway that their identifiers have in BiGG, VMH, KEGG or MetaCyc, so a group may be only a fragment of its pathway.

1. Murein D,D-carboxypeptidase (murein5p3p) (periplasm) (MDDCP5pp), EC 3.4.16.4
   H2O + Two linked disacharide pentapeptide and tripeptide murein units (uncrosslinked, middle of chain) -> D-Alanine + Two linked disacharide tetrapeptide and tripeptide murein units (uncrosslinked, middle of chain)  (periplasm)
   Genes: WP_023272360.1 or WP_023273837.1

2. Murein L,D-carboxypeptidase (murein4p3p) (periplasm) (MLDCP2Bpp), EC 3.4.17.13
   H2O + Two linked disacharide tetrapeptide and tripeptide murein units (uncrosslinked, middle of chain) -> D-Alanine + Two linked disacharide tripeptide murein units (uncrosslinked, middle of chain)  (periplasm)

3. Murein polymerizing transglycosylase (MPTG)
   2 Undecaprenyl-diphospho-N-acetylmuramoyl-(N-acetylglucosamine)-L-ala-D-glu-meso-2,6-diaminopimeloyl-D-ala-D-ala [cytosol] -> 2 H+ [cytosol] + 2 Undecaprenyl diphosphate [cytosol] + Two linked disacharide pentapeptide murein units (uncrosslinked, middle of chain) [periplasm]
   Genes: WP_023273068.1 or WP_023273851.1 or WP_040332227.1 or (WP_023273068.1 and WP_023273305.1) or (WP_023273305.1 and WP_040332227.1)

4. Murein crosslinking transpeptidase 1A:(A2pm->D-ala) (periplasm) (MCTP1App)
   Two linked disacharide pentapeptide murein units (uncrosslinked, middle of chain) -> D-Alanine + Two disacharide linked murein units, pentapeptide crosslinked tetrapeptide (A2pm->D-ala) (middle of chain)  (periplasm)
   Genes: WP_023273068.1 or WP_023273073.1 or WP_023273805.1 or WP_040332227.1

5. Murein D,D-carboxypeptidase (murein5px4p) (periplasm) (MDDCP1pp), EC 3.4.16.4
   H2O + Two disacharide linked murein units, pentapeptide crosslinked tetrapeptide (A2pm->D-ala) (middle of chain) -> D-Alanine + Two disacharide linked murein units, tetrapeptide corsslinked tetrapeptide (A2pm->D-ala) (middle of chain)  (periplasm)
   Genes: WP_023272360.1 or WP_023273837.1

6. Murein crosslinking transpeptidase 1B:(A2pm->A2pm) (periplasm) (MCTP1Bpp)
   Two linked disacharide pentapeptide murein units (uncrosslinked, middle of chain) -> D-Alanyl-D-alanine + Two disacharide linked murein units, pentapeptide corsslinked tripeptide (A2pm->A2pm) (middle of chain)  (periplasm)
   Genes: WP_023273068.1 or WP_040332227.1

7. Murein D,D-carboxypeptidase (murein5p5p) (periplasm) (MDDCP3pp), EC 3.4.16.4
   H2O + Two linked disacharide pentapeptide murein units (uncrosslinked, middle of chain) -> D-Alanine + Two linked disacharide pentapeptide and tetrapeptide murein units (uncrosslinked, middle of chain)  (periplasm)
   Genes: WP_023272360.1 or WP_023273837.1

8. Murein D,D-carboxypeptidase (murein5p4p) (periplasm) (MDDCP4pp), EC 3.4.16.4
   H2O + Two linked disacharide pentapeptide and tetrapeptide murein units (uncrosslinked, middle of chain) -> D-Alanine + Two linked disacharide tetrapeptide murein units (uncrosslinked, middle of chain)  (periplasm)
   Genes: WP_023272360.1 or WP_023273837.1

9. Murein L,D-carboxypeptidase (murein4p4p) (periplasm) (MLDCP1Bpp), EC 3.4.17.13
   H2O + Two linked disacharide tetrapeptide murein units (uncrosslinked, middle of chain) -> D-Alanine + Two linked disacharide tetrapeptide and tripeptide murein units (uncrosslinked, middle of chain)  (periplasm)

10. Murein polymerizing transglycosylase 2 (three linked units) (MPTG2)
   Undecaprenyl-diphospho-N-acetylmuramoyl-(N-acetylglucosamine)-L-ala-D-glu-meso-2,6-diaminopimeloyl-D-ala-D-ala [cytosol] + Two linked disacharide pentapeptide murein units (uncrosslinked, middle of chain) [periplasm] -> H+ [cytosol] + Undecaprenyl diphosphate [cytosol] + Three linked disacharide pentapeptide murein units (uncrosslinked, middle of chain) [periplasm]
   Genes: WP_023273068.1 or WP_023273851.1 or WP_040332227.1 or (WP_023273068.1 and WP_023273305.1) or (WP_023273305.1 and WP_040332227.1)

11. Murein crosslinking transpeptidase 1A:(A2pm->D-ala) (periplasm) (MCTP2App)
   Three linked disacharide pentapeptide murein units (uncrosslinked, middle of chain) -> 2 D-Alanine + Three disacharide linked murein units (pentapeptide crosslinked tetrapeptide (A2pm->D-ala) tetrapeptide corsslinked tetrapeptide (A2pm->D-ala)) (middle of chain)  (periplasm)
   Genes: WP_023273068.1 or WP_023273073.1 or WP_023273805.1 or WP_040332227.1

12. Murein D,D-carboxypeptidase (murein5px4px4p) (periplasm) (MDDCP2pp), EC 3.4.16.4
   H2O + Three disacharide linked murein units (pentapeptide crosslinked tetrapeptide (A2pm->D-ala) tetrapeptide corsslinked tetrapeptide (A2pm->D-ala)) (middle of chain) -> D-Alanine + Three disacharide linked murein units (tetrapeptide crosslinked tetrapeptide (A2pm->D-ala) & tetrapeptide corsslinked tetrapeptide (A2pm->D-ala)) (middle of chain)  (periplasm)
   Genes: WP_023272360.1 or WP_023273837.1

Genes: WP_023273068.1, WP_023273073.1, WP_023273805.1, WP_040332227.1, WP_023272360.1, WP_023273837.1, WP_023273851.1, WP_023273305.1